L-lysine degradation via saccharopine pathway in Paenibacillus borealis

Class: Amino-acid degradation. Proteins placed by automatic annotation (unreviewed entries).

Sub-pathway: glutaryl-CoA from L-lysine
Step 6 of 6: dihydrolipoyllysine-residue succinyltransferase (EC 2.3.1.61). Genes: PBOR_02015 (A0A089L9Q7)
  N(6)-[(R)-dihydrolipoyl]-L-lysyl-[protein] + succinyl-CoA = N(6)-[(R)-S(8)-succinyldihydrolipoyl]-L-lysyl-[protein] + CoA [RHEA:15213]
